Vitamin B6 metabolism - Thermosynechococcus sichuanensis
KEGG pathway tsq00750
Organism: Thermosynechococcus sichuanensis (Prokaryotes > Bacteria > Cyanobacteriota > Thermosynechococcus)
Derived from the reference map by orthology, which does not show that the pathway is active here.
Only part of this genome's gene assignments is listed here.
Class: Metabolism > Metabolism of cofactors and vitamins

Reactions
Pyridoxine phosphate => Pyridoxal phosphate. Pyridoxine phosphate + Oxygen <=> Hydrogen peroxide + Pyridoxal phosphate (R00278, EC 1.4.3.5). Catalysed by pyridoxamine 5'-phosphate oxidase: pdxH (D3A95_05685).
O-Phospho-4-hydroxy-L-threonine => 4-Hydroxy-L-threonine. O-Phospho-4-hydroxy-L-threonine + H2O <=> 4-Hydroxy-L-threonine + Orthophosphate (R05086, EC 4.2.3.1). Catalysed by threonine synthase: D3A95_04260.
Pyridoxine <=> Pyridoxal. Pyridoxine + Oxygen <=> Pyridoxal + Hydrogen peroxide (R01711, EC 1.4.3.5). Catalysed by pyridoxamine 5'-phosphate oxidase: pdxH.
Pyridoxamine phosphate => Pyridoxal phosphate. Pyridoxamine phosphate + H2O + Oxygen <=> Pyridoxal phosphate + Ammonia + Hydrogen peroxide (R00277, EC 1.4.3.5). Catalysed by pyridoxamine 5'-phosphate oxidase: pdxH.
Pyridoxamine <=> Pyridoxal. Pyridoxamine + H2O + Oxygen <=> Pyridoxal + Ammonia + Hydrogen peroxide (R01710, EC 1.4.3.5). Catalysed by pyridoxamine 5'-phosphate oxidase: pdxH.
